Chorismate biosynthesis in Nesterenkonia sphaerica

Class: Metabolic intermediate biosynthesis. Proteins placed by automatic annotation (unreviewed entries).

Sub-pathway: chorismate from D-erythrose 4-phosphate and phosphoenolpyruvate
Step 1 of 7: 3-deoxy-7-phosphoheptulonate synthase (EC 2.5.1.54). Genes: FEF27_04275 (A0A5R9AHZ3)
  D-erythrose 4-phosphate + phosphoenolpyruvate + H2O = 7-phospho-2-dehydro-3-deoxy-D-arabino-heptonate + phosphate [RHEA:14717]
Step 2 of 7: 3-dehydroquinate synthase (EC 4.2.3.4). Genes: aroB (FEF27_02010, A0A5R9ANI5)
  7-phospho-2-dehydro-3-deoxy-D-arabino-heptonate = 3-dehydroquinate + phosphate [RHEA:21968]
Step 3 of 7: 3-dehydroquinate dehydratase (EC 4.2.1.10). Genes: aroQ (FEF27_10860, A0A5R9A4X3)
  3-dehydroquinate = 3-dehydroshikimate + H2O [RHEA:21096]
Step 4 of 7: shikimate dehydrogenase (NADP(+)) (EC 1.1.1.25); quinate/shikimate dehydrogenase [NAD(P)(+)] (EC 1.1.1.282); quinate/shikimate dehydrogenase (NAD(+)) (EC 1.1.1.24). Genes: aroE (FEF27_00760, A0A5R9AME8)
  shikimate + NADP(+) = 3-dehydroshikimate + NADPH + H(+) [RHEA:17737]
  L-quinate + NAD(+) = 3-dehydroquinate + NADH + H(+) [RHEA:22364]
  shikimate + NAD(+) = 3-dehydroshikimate + NADH + H(+) [RHEA:17741]
Step 5 of 7: shikimate kinase (EC 2.7.1.71). Genes: aroK (FEF27_02005, A0A5R9ANC0)
  shikimate + ATP = 3-phosphoshikimate + ADP + H(+) [RHEA:13121]
Step 6 of 7: 3-phosphoshikimate 1-carboxyvinyltransferase (EC 2.5.1.19). Genes: aroA (FEF27_04180, A0A5R9AFM3)
  3-phosphoshikimate + phosphoenolpyruvate = 5-O-(1-carboxyvinyl)-3-phosphoshikimate + phosphate [RHEA:21256]
Step 7 of 7: chorismate synthase (EC 4.2.3.5). Genes: aroC (FEF27_02000, A0A5R9AN08)
  5-O-(1-carboxyvinyl)-3-phosphoshikimate = chorismate + phosphate [RHEA:21020]
